# Vesicle trafficking > anterograde trafficking > protein cargo receptor activities > P24 GPI-anchor protein cargo receptor complex

Organism: Cucumis sativus
Source: MapMan bin assignment (MapMan store resource 536)

Vesicle trafficking > anterograde trafficking > protein cargo receptor activities > P24 GPI-anchor protein cargo receptor complex > component p24-beta (2):
- csav3_3g012880
- csav3_7g002450

Vesicle trafficking > anterograde trafficking > protein cargo receptor activities > P24 GPI-anchor protein cargo receptor complex > component p24-delta (4):
csav3_3g018860, csav3_5g025090, csav3_5g038230, csav3_6g037340

Identifier: 22.1.2.1
Parent bin: Vesicle trafficking > anterograde trafficking > protein cargo receptor activities
Child terms with annotated genes: Vesicle trafficking > anterograde trafficking > protein cargo receptor activities > P24 GPI-anchor protein cargo receptor complex > component p24-beta (2); Vesicle trafficking > anterograde trafficking > protein cargo receptor activities > P24 GPI-anchor protein cargo receptor complex > component p24-delta (4)
